Organism: Lupinus albus
Source: MapMan bin assignment (PLAZA 5.0)

H/ACA small nucleolar ribonucleoprotein (snoRNP) complex (9):
Lalb_Chr12g0200071, Lalb_Chr07g0181091, Lalb_Chr01g0005391, Lalb_Chr22g0356411, Lalb_Chr13g0299521, Lalb_Chr15g0090361, Lalb_Chr14g0364491, Lalb_Chr22g0359191, Lalb_Chr20g0122851

Pseudouridine synthase (2):
Lalb_Chr21g0313541, Lalb_Chr21g0313671

MapMan bin: Protein biosynthesis > ribosome biogenesis > rRNA biosynthesis > post-transcriptional rRNA modification > pseudouridylation
Identifier: 17.1.1.2.2
Parent bin: Protein biosynthesis > ribosome biogenesis > rRNA biosynthesis > post-transcriptional rRNA modification
Child terms with annotated genes: Protein biosynthesis > ribosome biogenesis > rRNA biosynthesis > post-transcriptional rRNA modification > pseudouridylation > H/ACA small nucleolar ribonucleoprotein (snoRNP) rRNA pseudouridylation complex (9); Protein biosynthesis > ribosome biogenesis > rRNA biosynthesis > post-transcriptional rRNA modification > pseudouridylation > rRNA pseudouridine synthase (RsuA) (2)
